Phosphatidylethanolamine biosynthesis in Flavobacterium cutihirudinis

Class: Phospholipid metabolism. Proteins placed by automatic annotation (unreviewed entries).

Sub-pathway: phosphatidylethanolamine from CDP-diacylglycerol
Step 2 of 2: phosphatidylserine decarboxylase (EC 4.1.1.65). Genes: psd (BD847_0532, A0A3D9G237)
  a 1,2-diacyl-sn-glycero-3-phospho-L-serine + H(+) = a 1,2-diacyl-sn-glycero-3-phosphoethanolamine + CO2 [RHEA:20828]
